Secondary metabolism > terpenoids > methylerythritol phosphate (MEP) pathway > 1-deoxy-D-xylulose 5-phosphate reductase (DXR)
Triticum turgidum, MapMan bin assignment (PLAZA 5.0)

Identifier: 9.1.2.3
Parent bin: Secondary metabolism > terpenoids > methylerythritol phosphate (MEP) pathway

Genes assigned to this bin (3):
- TRITD7Av1G013490
- TRITD3Bv1G000100
- TRITD4Av1G249310
